One subsystem of AGORA2 Prevotella copri CB7 DSM 18205, a genome-scale metabolic model of Prevotella copri CB7 DSM 18205, version 2.01: 3 reactions and 4 genes.
Reactions are grouped by the subsystem they have in other AGORA2 strains.

reaction | equation | compartment | EC | gene rule | PMID
8-amino-7-oxononanoate synthase | L-alanine + H+ + Pimeloyl-CoA ⇌ 8-Amino-7-oxononanoate + CO2 + CoA | cytoplasm | 2.3.1.47 | 537011.5.peg.1452 or 537011.5.peg.5150 | -
biotin-[acetyl-CoA-carboxylase] ligase, irreversible | Biotinyl-5-AMP + Diphosphate → ATP + Biotin + H+ | cytoplasm | 6.2.1.11, 6.3.4.9, 6.3.4.10, 6.3.4.11, 6.3.4.15 | 537011.5.peg.4073 or 537011.5.peg.605 | -
biotin-carboxyl-carrier-protein:carbon-dioxide ligase (ADP-forming) | Holocarboxylase (biotin covalent bound to Lys residue of apoC) + ATP + Bicarbonate ⇌ ADP + Carboxybiotin-carboxyl-carrier protein + H+ + phosphate | cytoplasm | 6.3.4.14 | 537011.5.peg.4073 or 537011.5.peg.605 | -

Subsystem: Biotin metabolism